Methylerythritol phosphate pathway

Organism: Brachypodium distachyon
Source: Plant Reactome R-BDI-1119464; GO: isopentenyl diphosphate biosynthetic process, methylerythritol phosphate pathway (GO:0019288)

Inferred computationally, by protein orthology, from the curated rice pathway; names of forms and residue numbers follow that pathway's proteins.

Parent pathway: Cofactor biosyntheses

Steps, following the curated links (steps without a link are placed after those that make their inputs):

1. 1-deoxy-D-xylulose-5-phosphate synthase
Reaction: GA3P + PYR => 1-deoxy-D-xylulose 5-phosphate + CO2
Location: plastid stroma
Enzyme or catalyst: 1-deoxy-D-xylulose-5-phosphate synthase, 1-deoxy-D-xylulose-5-phosphate synthase activity (EC 2.2.1.7)
Where:
  GA3P = D-glyceraldehyde 3-phosphate(2-)
  PYR = pyruvate
  1-deoxy-D-xylulose-5-phosphate synthase = any of LOC100839607, LOC100821434

2. 2-C-methyl-D-erythritol-4-phosphate+NADP+->1-deoxy-D-xylulose 5-phosphate+NADPH
Reaction: 1-deoxy-D-xylulose 5-phosphate + NADPH => 2-C-methyl-D-erythritol-4-phosphate + NADP+
Location: plastid stroma
Enzyme or catalyst: LOC100836028, 1-deoxy-D-xylulose-5-phosphate reductoisomerase activity (EC 1.1.1.267)
Where:
  2-C-methyl-D-erythritol-4-phosphate = 2-C-methyl-D-erythritol 4-(dihydrogen phosphate)
Follows, from another pathway: 1-deoxy-D-xylulose-5-phosphate synthase (in Pyridoxal 5'-phosphate biosynthesis)
Next: step 3

3. 2-C-methyl-D-erythritol 4-phosphate cytidylyltransferase
Reaction: 2-C-methyl-D-erythritol-4-phosphate + CTP => 4-(cytidine 5'-diphospho)-2-C-methyl-D-erythritol + PPi
Location: plastid stroma
Enzyme or catalyst: LOC100829889, 2-C-methyl-D-erythritol 4-phosphate cytidylyltransferase activity (EC 2.7.7.60)
Where:
  4-(cytidine 5'-diphospho)-2-C-methyl-D-erythritol = 4-CDP-2-C-methyl-D-erythritol
Next: step 4

4. 4-(cytidine 5'-diphospho)-2-C-methyl-D-erythritol kinase
Reaction: 4-(cytidine 5'-diphospho)-2-C-methyl-D-erythritol + ATP => 2-phospho-4-(cytidine 5'-diphospho)-2-C-methyl-D-erythritol + ADP
Location: plastid stroma
Enzyme or catalyst: LOC100840505, 4-(cytidine 5'-diphospho)-2-C-methyl-D-erythritol kinase activity (EC 2.7.1.148)
Where:
  2-phospho-4-(cytidine 5'-diphospho)-2-C-methyl-D-erythritol = 4-CDP-2-C-methyl-D-erythritol 2-phosphate
Next: step 5

5. 2-C-methyl-D-erythritol 2,4-cyclodiphosphate synthase
Reaction: 2-phospho-4-(cytidine 5'-diphospho)-2-C-methyl-D-erythritol => 2-C-methyl-D-erythritol-2,4-cyclodiphosphate + cytidine 5'-monophosphate
Location: plastid stroma
Enzyme or catalyst: 2-C-methyl-D-erythritol 2,4-cyclodiphosphate synthase., 2-C-methyl-D-erythritol 2,4-cyclodiphosphate synthase activity (EC 4.6.1.12)
Where:
  2-C-methyl-D-erythritol-2,4-cyclodiphosphate = 2-C-methyl-D-erythritol 2,4-cyclic diphosphate
  2-C-methyl-D-erythritol 2,4-cyclodiphosphate synthase. = any of LOC100821610, LOC100827449
Next: step 6

6. 1-hydroxy-2-methyl-2-(E)-butenyl 4-diphosphate+H2O+a protein disulfide->2-C-methyl-D-erythritol-2,4-cyclodiphosphate+a protein dithiol
Reaction: 2-C-methyl-D-erythritol-2,4-cyclodiphosphate + a protein dithiol => 1-hydroxy-2-methyl-2-(E)-butenyl 4-diphosphate + a protein disulfide + H2O
Location: plastid stroma
Enzyme or catalyst: LOC100838320, oxidoreductase activity, acting on CH or CH2 groups, disulfide as acceptor (EC 1.17.4)
Where:
  a protein dithiol = protein dithiol
  1-hydroxy-2-methyl-2-(E)-butenyl 4-diphosphate = (2E)-4-hydroxy-3-methylbut-2-en-1-yl diphosphate
  a protein disulfide = protein disulfide

7. 1-hydroxy-2-methyl-2-(E)-butenyl 4-diphosphate+NAD(P)H+H+->delta3-isopentenyl-PP+NAD(P)++H2O
Reaction: 1-hydroxy-2-methyl-2-(E)-butenyl 4-diphosphate + NAD(P)H + H+ => IPPP + H2O + NAD(P)+
Location: plastid stroma
Enzyme or catalyst: LOC100825558, 4-hydroxy-3-methylbut-2-enyl diphosphate reductase activity (EC 1.17.7.4)
Where:
  NAD(P)H = any of NADH, NADPH
  IPPP = isopentenyl diphosphate(3-)
  NAD(P)+ = any of NAD+, NADP+
Next: step 8
Leads on, in another pathway, to: isopentenyl-diphosphate delta-isomerase (in Mevalonate pathway)

8. Isopentenyl-diphosphate delta-isomerase
Reaction: IPPP => DMAPP
Location: plastid stroma
Where:
  DMAPP = prenyl diphosphate
Follows, from another pathway: diphosphomevalonate decarboxylase (in Mevalonate pathway)

9. 1-hydroxy-2-methyl-2-(E)-butenyl 4-diphosphate+NAD(P)H+H+->dimethylallyl-PP+NAD(P)++H2O
Reaction: 1-hydroxy-2-methyl-2-(E)-butenyl 4-diphosphate + NAD(P)H + H+ => DMAPP + NAD(P)+ + H2O
Location: plastid stroma
Enzyme or catalyst: LOC100825558, 4-hydroxy-3-methylbut-2-enyl diphosphate reductase activity (EC 1.17.7.4)

Participating genes (9): LOC100821434, LOC100821610, LOC100825558, LOC100827449, LOC100829889, LOC100836028, LOC100838320, LOC100839607, LOC100840505